EMBL GEMs Pseudomonas syringae pv tomato str DC3000: Glycerolipid metabolism
Organism: Pseudomonas syringae pv tomato str DC3000
3 reactions and 4 genes.
The model file names no subsystems; reactions are grouped by the subsystem or pathway that their identifiers have in BiGG, VMH, KEGG or MetaCyc, so a group may be only a fragment of its pathway.

1. Alcohol dehydrogenase  glycerol  NADP (ALCD19y), EC 1.1.1.72
   D-Glyceraldehyde + H+ + NADPH → Glycerol + NADP+  (cytosol)
   Genes: NP_792730.1

2. Dihydroxyacetone kinase (DHAK), EC 2.7.1.29
   ATP + Dihydroxyacetone → ADP + Dihydroxyacetone phosphate + H+  (cytosol)
   Genes: NP_792210.1

3. D-Glyceraldehyde dehydrogenase (GLYALDDr), EC 1.2.1.3
   D-Glyceraldehyde + H2O + NAD+ → (R)-Glycerate + 2 H+ + NADH  (cytosol)
   Genes: NP_792480.1 or NP_793791.1